Beta-ketoadipate pathway in Corynebacterium riegelii

Class: Aromatic compound metabolism. Proteins placed by automatic annotation (unreviewed entries).

Sub-pathway: 5-oxo-4,5-dihydro-2-furylacetate from catechol
Step 3 of 3: muconolactone Delta-isomerase (EC 5.3.3.4). Genes: AK829_10820 (A0A0K1RDR3)
  (S)-muconolactone = (4,5-dihydro-5-oxofuran-2-yl)-acetate [RHEA:12348]
